Organism: Burkholderia seminalis. Proteins placed by automatic annotation (unreviewed entries).

Sub-pathway: L-threonine from L-aspartate
Step 5 of 5: threonine synthase (EC 4.2.3.1). Genes: DT99_009615 (A0A8A8CPY6)
  O-phospho-L-homoserine + H2O = L-threonine + phosphate [RHEA:10840]

Not placed at a step:
Other members. Genes: DT99_009620 (A0A8A8CST8)

Pathway: L-threonine biosynthesis (amino-acid biosynthesis) in Burkholderia seminalis.
